Organism: Brachypodium distachyon
Source: MapMan bin assignment (PLAZA 5.0)

Methylated binding component SUVH1/3 (4):
LOC100825241, LOC100826372, LOC100832905, LOC100833985

Chaperone component DNAJ1/2 (1):
LOC100846339

MapMan bin: Chromatin organisation > DNA methylation > RNA-directed DNA methylation (RdDM) pathway > downstream SUVH-DNAJ methylation reader complex
Identifier: 12.5.1.16
Parent bin: Chromatin organisation > DNA methylation > RNA-directed DNA methylation (RdDM) pathway
Child terms with annotated genes: Chromatin organisation > DNA methylation > RNA-directed DNA methylation (RdDM) pathway > downstream SUVH-DNAJ methylation reader complex > methylated DNA binding component SUVH1/3 (4); Chromatin organisation > DNA methylation > RNA-directed DNA methylation (RdDM) pathway > downstream SUVH-DNAJ methylation reader complex > chaperone component DNAJ1/2 (1)
